Riboflavin metabolism - Caproiciproducens puteiluti
KEGG pathway cpul00740
Organism: Caproiciproducens puteiluti (Prokaryotes > Bacteria > Clostridia > Caproiciproducens)
The steps and any description are KEGG's general ones. This genome's genes are matched to them by orthology.
Only part of this genome's gene assignments is listed here.
Class: Metabolism > Metabolism of cofactors and vitamins

Reactions
- 5-Amino-6-(1-D-ribitylamino)uracil + L-3,4-Dihydroxybutan-2-one 4-phosphate => 6,7-Dimethyl-8-(D-ribityl)lumazine. 5-Amino-6-(1-D-ribitylamino)uracil + L-3,4-Dihydroxybutan-2-one 4-phosphate <=> 6,7-Dimethyl-8-(D-ribityl)lumazine + 2 H2O + Orthophosphate (R04457, EC 2.5.1.78). Catalysed by 6,7-dimethyl-8-ribityllumazine synthase: ribH (ACRQU7_01250).
